# Coenzyme metabolism > iron-sulfur cluster assembly machinery > cytosolic CIA system > transfer phase > assembly factor (MMS19)

Organism: Sorghum bicolor
Source: MapMan bin assignment (PLAZA 5.0)

Genes assigned to this bin (1):
- LOC8060730 (MMS19 nucleotide excision repair protein homolog)

Identifier: 7.11.3.2.3
Parent bin: Coenzyme metabolism > iron-sulfur cluster assembly machinery > cytosolic CIA system > transfer phase
